Tyrosine, Tryptophan, and Phenylalanine Metabolism in Salegentibacter echinorum DSM 24579
Subsystem of EMBL GEMs Salegentibacter echinorum DSM 24579, a genome-scale metabolic model of Salegentibacter echinorum DSM 24579. It holds 20 reactions and 20 genes.
The model file names no subsystems; reactions are grouped by the subsystem or pathway that their identifiers have in BiGG, VMH, KEGG or MetaCyc, so a group may be only a fragment of its pathway.

- D-Erythrose 4-phosphate + H2O + Phosphoenolpyruvate => 2-Dehydro-3-deoxy-D-arabino-heptonate 7-phosphate + Phosphate in the cytosol. 3-deoxy-D-arabino-heptulosonate 7-phosphate synthetase (EC 2.5.1.54), encoded by WP_072878607.1.
- 2-Dehydro-3-deoxy-D-arabino-heptonate 7-phosphate => 3-Dehydroquinate + Phosphate in the cytosol. 3-dehydroquinate synthase (EC 4.2.3.4), encoded by WP_072876290.1 or WP_072881199.1.
- 3-Dehydroquinate => 3-Dehydroshikimate + H2O in the cytosol. 3-dehydroquinate dehydratase, irreversible (EC 4.2.1.10), encoded by WP_072876280.1.
- 3-Dehydroshikimate + H+ + NADPH <=> NADP+ + Shikimate in the cytosol. Shikimate dehydrogenase (EC 1.1.1.282), encoded by WP_072876749.1.
- ATP + Shikimate => ADP + H+ + Shikimate 5-phosphate in the cytosol. Shikimate kinase (EC 2.7.1.71), encoded by WP_072881199.1.
- Phosphoenolpyruvate + Shikimate 5-phosphate <=> 5-O-(1-Carboxyvinyl)-3-phosphoshikimate + Phosphate in the cytosol. 3-phosphoshikimate 1-carboxyvinyltransferase (EC 2.5.1.19), encoded by WP_072878617.1.
- 5-O-(1-Carboxyvinyl)-3-phosphoshikimate => Chorismate + Phosphate in the cytosol. Chorismate synthase (EC 4.2.3.5), encoded by WP_072880361.1.
- Chorismate + L-Glutamine => Anthranilate + L-Glutamate + H+ + Pyruvate in the cytosol. Anthranilate synthase (EC 4.1.3.27), encoded by WP_072881386.1 or WP_072881391.1 or (WP_072881386.1 and WP_072881389.1).
- Anthranilate + 5-Phospho-alpha-D-ribose 1-diphosphate => Diphosphate + N-(5-Phospho-D-ribosyl)anthranilate in the cytosol. Anthranilate phosphoribosyltransferase (EC 2.4.2.18), encoded by WP_072881386.1 or WP_072881391.1.
- N-(5-Phospho-D-ribosyl)anthranilate => 1-(2-Carboxyphenylamino)-1-deoxy-D-ribulose 5-phosphate in the cytosol. Phosphoribosylanthranilate isomerase (irreversible) (EC 5.3.1.24), encoded by WP_083572123.1.
- 1-(2-Carboxyphenylamino)-1-deoxy-D-ribulose 5-phosphate + H+ => C'-(3-Indolyl)-glycerol 3-phosphate + CO2 + H2O in the cytosol. Indole-3-glycerol-phosphate synthase (EC 4.1.1.48), encoded by WP_072881393.1 or WP_083572123.1.
- C'-(3-Indolyl)-glycerol 3-phosphate + L-Serine => Glyceraldehyde 3-phosphate + H2O + L-Tryptophan in the cytosol. Tryptophan synthase (indoleglycerol phosphate) (EC 4.2.1.20), encoded by WP_072881398.1.
- C'-(3-Indolyl)-glycerol 3-phosphate => Glyceraldehyde 3-phosphate + Indole in the cytosol. Tryptophan synthase (indoleglycerol phosphate) (EC 4.2.1.20), encoded by WP_072881398.1.
- Indole + L-Serine => H2O + L-Tryptophan in the cytosol. Tryptophan synthase (indole) (EC 4.2.1.20), encoded by WP_072881397.1.
- 2-Oxoglutarate + L-Phenylalanine <=> L-Glutamate + Phenylpyruvate in the cytosol. Phenylalanine transaminase (EC 2.6.1.9), encoded by WP_072877629.1 or WP_072878605.1 or WP_072880036.1 or WP_083572052.1.
- 2-Oxoglutarate + L-Tyrosine <=> 3-(4-Hydroxyphenyl)pyruvate + L-Glutamate in the cytosol. Tyrosine transaminase (EC 2.6.1.1, 2.6.1.5, 2.6.1.57), encoded by WP_072877629.1 or WP_072878605.1 or WP_072880036.1.
- Chorismate => Prephenate in the cytosol. Chorismate mutase (EC 5.4.99.5), encoded by WP_072878604.1 or WP_072878607.1.
- NAD+ + Prephenate => 3-(4-Hydroxyphenyl)pyruvate + CO2 + NADH in the cytosol. Prephenate dehydrogenase (EC 1.3.1.12), encoded by WP_072878606.1.
- H+ + Prephenate => CO2 + H2O + Phenylpyruvate in the cytosol. Prephenate dehydratase (EC 4.2.1.91), encoded by WP_072878604.1.
- H+ + Indolepyruvate <=> CO2 + Indole 3 acetaldehyde in the cytosol. Indole 3 pyruvate decarboxylase (EC 4.1.1.74), no gene assigned.